L-glutamate biosynthesis via GLT pathway in Frieseomelitta varia

Class: Amino-acid biosynthesis. Proteins placed by automatic annotation (unreviewed entries).

Sub-pathway: L-glutamate from 2-oxoglutarate and L-glutamine (NAD(+) route)
Step 1 of 1: glutamate synthase (NADH) (EC 1.4.1.14). Genes: E2986_02440 (A0A833RT22)
  2 L-glutamate + NAD(+) = L-glutamine + 2-oxoglutarate + NADH + H(+) [RHEA:13753]
